# Two-component system - Chryseobacterium lactis
KEGG pathway clac02020
Organism: Chryseobacterium lactis (Prokaryotes > Bacteria > Bacteroidota > Chryseobacterium)
The steps and any description are KEGG's general ones. This genome's genes are matched to them by orthology.
Class: Environmental Information Processing > Signal transduction

Interactions and regulation (reference wiring, genes placed by orthology):
- Orthophosphate is linked to EG342_06685 [phoR]/EG342_20695 [phoR] (relation type not given).
- EG342_06685 [phoR]/EG342_20695 [phoR] activates EG342_24325 [phoB1] by phosphorylation.
- EG342_24325 [phoB1] induces expression of EG342_03220 [ALP]/EG342_18225 [ALP] and EG342_10220 [phoD].
- EG342_15250 [barA] activates EG342_20125 [uvrY] by phosphorylation.
- Potassium cation activates EG342_12220 [kdpD].
- EG342_08040 [liaR] induces expression of EG342_08040 [liaR].

Genes:
- EG342_06685: sensor histidine kinase [K07636; EC 2.7.13.3]
- EG342_20695: sensor histidine kinase [K07636; EC 2.7.13.3]
- EG342_24325: DNA-binding response regulator [K07658]
- EG342_03220: alkaline phosphatase [K01077; EC 3.1.3.1]
- EG342_18225: alkaline phosphatase [K01077; EC 3.1.3.1]
- EG342_10220: alkaline phosphatase [K01113; EC 3.1.3.1]
- EG342_07700: PDZ domain-containing protein [K04771; EC 3.4.21.107]
- EG342_04455: TolC family protein [K07796]
- EG342_04460: efflux RND transporter periplasmic adaptor subunit [K07798]
- EG342_04465: efflux RND transporter periplasmic adaptor subunit [K07798]
- EG342_04450: efflux RND transporter permease subunit [K07787]
- EG342_12220: sensor protein KdpD [K07646; EC 2.7.13.3]
- kdpA (EG342_12200): potassium-transporting ATPase subunit KdpA [K01546]
- kdpB (EG342_12205): K(+)-transporting ATPase subunit B [K01547; EC 7.2.2.6]
- kdpC (EG342_12210): K(+)-transporting ATPase subunit C [K01548]
- dnaA (EG342_14460): chromosomal replication initiator protein DnaA [K02313]
- EG342_08090: TonB-dependent receptor [K19611]
- EG342_24260: SusC/RagA family TonB-linked outer membrane protein [K19611]
- EG342_06990: hypothetical protein [K20483; EC 3.13.2.4]
- EG342_21320: hypothetical protein [K20483; EC 3.13.2.4]
- EG342_06985: hypothetical protein [K20484; EC 3.13.2.4]
- EG342_21330: hypothetical protein [K20484; EC 3.13.2.4]
- EG342_21335: hypothetical protein [K20484; EC 3.13.2.4]
- EG342_21595: DNA-binding response regulator [K07684]
- EG342_04875: DNA-binding response regulator [K07687]
- EG342_15250: sensor histidine kinase [K07678; EC 2.7.13.3]
- EG342_20125: DNA-binding response regulator [K07689]
- EG342_01705: DNA-binding response regulator [K07688]
- EG342_08055: two-component sensor histidine kinase [K07778; EC 2.7.13.3]
- EG342_08040: DNA-binding response regulator [K11618]
- EG342_06400: glutamine synthetase type III [K01915; EC 6.3.1.2]
- EG342_06530: acetyl-CoA C-acetyltransferase [K00626; EC 2.3.1.9]
- EG342_16720: acetyl-CoA C-acyltransferase [K00626; EC 2.3.1.9]
- EG342_18940: acetyl-CoA C-acyltransferase [K00626; EC 2.3.1.9]
- EG342_01850: C4-dicarboxylate ABC transporter [K11103]
- EG342_14240: dicarboxylate/amino acid:cation symporter [K11103]
- rpoN (EG342_00285): RNA polymerase sigma-54 factor [K03092]
- EG342_15170: protein-glutamate O-methyltransferase CheR [K00575; EC 2.1.1.80]
- EG342_15175: chemotaxis protein CheB [K03412; EC 3.1.1.61, 3.5.1.44]
- EG342_24715: GAF domain-containing protein [K11354; EC 2.7.13.3]
- glsA (EG342_23185): glutaminase A [K01425; EC 3.5.1.2]
- EG342_14185: cytochrome C [K08738]
- EG342_15425: cytochrome C [K08738]
- ccoN (EG342_01720): cytochrome-c oxidase, cbb3-type subunit I [K15862; EC 7.1.1.9]
- ccoN (EG342_03915): cytochrome-c oxidase, cbb3-type subunit I [K15862; EC 7.1.1.9]
- EG342_03920: CcoQ/FixQ family Cbb3-type cytochrome c oxidase assembly chaperone [K00407]
- EG342_01725: cytochrome C [K00406]
- EG342_03925: cytochrome C [K00406]
- EG342_14205: cytochrome ubiquinol oxidase subunit I [K00425; EC 7.1.1.7]
- EG342_19980: cytochrome ubiquinol oxidase subunit I [K00425; EC 7.1.1.7]
- EG342_14200: cytochrome d ubiquinol oxidase subunit II [K00426; EC 7.1.1.7]
- EG342_19985: cytochrome d ubiquinol oxidase subunit II [K00426; EC 7.1.1.7]
- EG342_05725: TolC family protein [K12340]
- EG342_12485: TolC family protein [K12340]
- EG342_14495: TolC family protein [K12340]
- EG342_15340: TolC family protein [K12340]
- EG342_15445: TolC family protein [K12340]
- EG342_19190: TolC family protein [K12340]
- EG342_19520: TolC family protein [K12340]
- EG342_19945: TolC family protein [K12340]
- EG342_20720: TolC family protein [K12340]
- EG342_23415: TolC family protein [K12340]
- EG342_00070: polysaccharide export protein [K01991]
- EG342_14465: low molecular weight phosphotyrosine protein phosphatase [K25307; EC 3.1.3.48]
- EG342_00065: polysaccharide biosynthesis tyrosine autokinase [K16692; EC 2.7.10.3]
- EG342_03430: polysaccharide biosynthesis tyrosine autokinase [K16692; EC 2.7.10.3]
- EG342_17955: sigma-70 family RNA polymerase sigma factor [K23514]
- EG342_22645: RNA polymerase sigma-70 factor [K23514]
